A KEGG organism pathway
Organism: Methylorubrum populi (Prokaryotes > Bacteria > Alphaproteobacteria > Methylorubrum)
Genes are placed on KEGG's reference pathway by orthology. The organism may not use every step.

Reaction sequence 1 (genes listed for only part of it)
1) L-Aspartate => 4-Phospho-L-aspartate. ATP + L-Aspartate <=> ADP + 4-Phospho-L-aspartate (R00480, EC 2.7.2.4). Catalysed by aspartate kinase: Mpop_0896.
2) 4-Phospho-L-aspartate => L-Aspartate 4-semialdehyde. L-Aspartate 4-semialdehyde + Orthophosphate + NADP+ <=> 4-Phospho-L-aspartate + NADPH + H+ (R02291, EC 1.2.1.11). Catalysed by aspartate-semialdehyde dehydrogenase: Mpop_2824.
3) L-Aspartate 4-semialdehyde <=> L-Homoserine. L-Homoserine + NAD+ <=> L-Aspartate 4-semialdehyde + NADH + H+ (R01773, EC 1.1.1.3). Catalysed by homoserine dehydrogenase: Mpop_1922. Alternatively: L-Homoserine + NADP+ <=> L-Aspartate 4-semialdehyde + NADPH + H+ (R01775, EC 1.1.1.3). Catalysed by homoserine dehydrogenase: Mpop_1922.
4) L-Homoserine <=> O-Succinyl-L-homoserine. Succinyl-CoA + L-Homoserine <=> CoA + O-Succinyl-L-homoserine (R01777, EC 2.3.1.46). Catalysed by homoserine O-acetyltransferase/O-succinyltransferase: Mpop_1534, Mpop_3567, Mpop_4548.
5) O-Succinyl-L-homoserine => L-Cystathionine. O-Succinyl-L-homoserine + L-Cysteine <=> L-Cystathionine + Succinate (R03260, EC 2.5.1.48). Catalysed by cystathionine gamma-synthase: Mpop_2976.
6) From the product of step 3: L-Homoserine => O-Phospho-L-homoserine. Reaction R01771. No gene is listed for this step.
7) O-Phospho-L-homoserine => L-Cystathionine. Reaction R13363. No gene is listed for this step.
8) L-Cystathionine => L-Homocysteine. L-Cystathionine + H2O <=> L-Homocysteine + Ammonia + Pyruvate (R01286, EC 4.4.1.13). Catalysed by cysteine-S-conjugate beta-lyase: Mpop_4772.
9) L-Homocysteine => L-Methionine. 5-Methyltetrahydrofolate + L-Homocysteine <=> Tetrahydrofolate + L-Methionine (R00946, EC 2.1.1.13). Catalysed by 5-methyltetrahydrofolate--homocysteine methyltransferase: Mpop_1638.

Reaction sequence 2
1) L-Serine <=> O-Acetyl-L-serine. L-Serine + Acetyl-CoA <=> O-Acetyl-L-serine + CoA (R00586, EC 2.3.1.30). Catalysed by serine O-acetyltransferase: Mpop_1551, Mpop_2063.
2) O-Acetyl-L-serine + Hydrogen sulfide => L-Cysteine. O-Acetyl-L-serine + Hydrogen sulfide <=> L-Cysteine + Acetate (R00897, EC 2.5.1.47). Catalysed by cysteine synthase: Mpop_0913, Mpop_1387.

Reaction sequence 3 (genes listed for only part of it)
1) L-Methionine => S-Adenosyl-L-methionine. Orthophosphate + Diphosphate + S-Adenosyl-L-methionine <=> ATP + L-Methionine + H2O (R00177, EC 2.5.1.6). Catalysed by S-adenosylmethionine synthetase: Mpop_3506.
2) S-Adenosyl-L-methionine => S-Adenosyl-L-homocysteine. S-Adenosyl-L-methionine + DNA cytosine <=> S-Adenosyl-L-homocysteine + 5-Methylcytosine in DNA (R04858, EC 2.1.1.37). Catalysed by DNA (cytosine-5)-methyltransferase 1: Mpop_1847, Mpop_2731.
3) S-Adenosyl-L-homocysteine => L-Homocysteine. S-Adenosyl-L-homocysteine + H2O <=> Adenosine + L-Homocysteine (R00192, EC 3.13.2.1). Catalysed by adenosylhomocysteinase: Mpop_4943.
4) L-Serine + L-Homocysteine => L-Cystathionine. Reaction R01290. No gene is listed for this step.

Further reactions
5'-Methylthioadenosine => S-Methyl-5-thio-D-ribose 1-phosphate. 5'-Methylthioadenosine + Orthophosphate <=> Adenine + S-Methyl-5-thio-D-ribose 1-phosphate (R01402, EC 2.4.2.28). Catalysed by 5'-methylthioadenosine phosphorylase: Mpop_2475; purine-nucleoside/S-methyl-5'-thioadenosine phosphorylase / adenosine deaminase: Mpop_3006.
S-Methyl-5-thio-D-ribose 1-phosphate <=> S-Methyl-5-thio-D-ribulose 1-phosphate (R04420, EC 5.3.1.23). Catalysed by methylthioribose-1-phosphate isomerase: Mpop_0641.
Methanethiol => L-Methionine. O-Acetyl-L-homoserine + Methanethiol <=> L-Methionine + Acetate (R00651, EC 2.5.1.49). Catalysed by O-acetylhomoserine (thiol)-lyase: Mpop_2469, Mpop_3345.
5'-Methylthioadenosine => 5'-S-Methyl-5'-thioinosine. 5'-Methylthioadenosine + H2O <=> 5'-S-Methyl-5'-thioinosine + Ammonia (R09660, EC 3.5.4.31). Catalysed by 5-methylthioadenosine/S-adenosylhomocysteine deaminase: Mpop_1235.
S-Inosyl-L-homocysteine => S-Adenosyl-L-homocysteine. S-Adenosyl-L-homocysteine + H2O <=> S-Inosyl-L-homocysteine + Ammonia (R00193, EC 3.5.4.28). Catalysed by 5-methylthioadenosine/S-adenosylhomocysteine deaminase: Mpop_1235.
L-Homoserine => O-Acetyl-L-homoserine. Acetyl-CoA + L-Homoserine <=> CoA + O-Acetyl-L-homoserine (R01776, EC 2.3.1.31). Catalysed by homoserine O-acetyltransferase/O-succinyltransferase: Mpop_1534, Mpop_3567, Mpop_4548.
O-Acetyl-L-homoserine => L-Homocysteine. O-Acetyl-L-homoserine + Hydrogen sulfide <=> L-Homocysteine + Acetate (R01287, EC 2.5.1.49). Catalysed by O-acetylhomoserine (thiol)-lyase: Mpop_2469, Mpop_3345.
O-Acetyl-L-homoserine => L-Homocysteine. O-Acetyl-L-homoserine + Thiosulfate + Thioredoxin + H+ <=> L-Homocysteine + Sulfite + Thioredoxin disulfide + Acetate (R02026). Catalysed by cystathionine gamma-synthase: Mpop_2976; O-acetylhomoserine (thiol)-lyase: Mpop_2469, Mpop_3345.
O-Acetyl-L-homoserine => L-Cystathionine. O-Acetyl-L-homoserine + L-Cysteine <=> L-Cystathionine + Acetate (R03217, EC 2.5.1.48). Catalysed by cystathionine gamma-synthase: Mpop_2976.
O-Succinyl-L-homoserine => 2-Oxobutanoate. O-Succinyl-L-homoserine + H2O <=> 2-Oxobutanoate + Succinate + Ammonia (R00999, EC 2.5.1.48). Catalysed by cystathionine gamma-synthase: Mpop_2976.
2-Oxobutanoate <=> (S)-2-Aminobutanoate. (S)-2-Aminobutanoate + 2-Oxoglutarate <=> 2-Oxobutanoate + L-Glutamate (R10991, EC 2.6.1.42). Catalysed by branched-chain amino acid aminotransferase: Mpop_2615, Mpop_4377.
(S)-2-Aminobutanoate => gamma-L-Glutamyl-L-2-aminobutyrate. ATP + L-Glutamate + (S)-2-Aminobutanoate <=> ADP + Orthophosphate + gamma-L-Glutamyl-L-2-aminobutyrate (R10993, EC 6.3.2.2). Catalysed by glutamate---cysteine ligase: Mpop_0828.
O-Succinyl-L-homoserine => L-Homocysteine. O-Succinyl-L-homoserine + Hydrogen sulfide <=> L-Homocysteine + Succinate (R01288, EC 2.5.1.48). Catalysed by cystathionine gamma-synthase: Mpop_2976.
L-Cysteine <=> Pyruvate. L-Cysteine + H2O <=> Hydrogen sulfide + Pyruvate + Ammonia (R00782, EC 4.4.1.13, 4.4.1.28). Catalysed by cysteine-S-conjugate beta-lyase: Mpop_4772; L-cysteine desulfidase: Mpop_4647.
3-Sulfino-L-alanine => 3-Sulfinylpyruvate. 3-Sulfino-L-alanine + 2-Oxoglutarate <=> 3-Sulfinylpyruvate + L-Glutamate (R02619, EC 2.6.1.1). Catalysed by aspartate aminotransferase: Mpop_2030.
Mercaptopyruvate => Pyruvate. Mercaptopyruvate + Thioredoxin <=> Hydrogen sulfide + Pyruvate + Thioredoxin disulfide (R03105, EC 2.8.1.2). Catalysed by thiosulfate/3-mercaptopyruvate sulfurtransferase: Mpop_2500.
L-Cysteine <=> Mercaptopyruvate. L-Cysteine + 2-Oxoglutarate <=> Mercaptopyruvate + Glutamate (R00896, EC 2.6.1.1). Catalysed by aspartate aminotransferase: Mpop_2030.
L-Cysteate <=> 3-Sulfopyruvate. L-Cysteate + 2-Oxoglutarate <=> 3-Sulfopyruvate + L-Glutamate (R02433, EC 2.6.1.1). Catalysed by aspartate aminotransferase: Mpop_2030.
L-Cysteate => HSO3- + Pyruvate. L-Cysteate + H2O <=> Pyruvate + HSO3- + Ammonia (R07634, EC 4.4.1.25). Catalysed by L-cysteate sulfo-lyase: Mpop_2314.
L-Cystine => Thiocysteine. L-Cystine + H2O <=> Pyruvate + Ammonia + Thiocysteine (R02408, EC 4.4.1.13). Catalysed by cysteine-S-conjugate beta-lyase: Mpop_4772.
L-Serine => Dehydroalanine. L-Serine <=> Dehydroalanine + H2O (R00590, EC 4.3.1.17). Catalysed by L-serine dehydratase: Mpop_3995.
O-Phospho-L-serine <=> 3-Phosphonooxypyruvate. O-Phospho-L-serine + 2-Oxoglutarate <=> 3-Phosphonooxypyruvate + L-Glutamate (R04173, EC 2.6.1.52). Catalysed by phosphoserine aminotransferase: Mpop_0638.
3-Phosphonooxypyruvate <=> 3-Phospho-D-glycerate. 3-Phospho-D-glycerate + NAD+ <=> 3-Phosphonooxypyruvate + NADH + H+ (R01513, EC 1.1.1.95). Catalysed by D-3-phosphoglycerate dehydrogenase / 2-oxoglutarate reductase: Mpop_0639, Mpop_2979.
O-Phospho-L-serine => L-Cysteine. O-Phospho-L-serine + Hydrogen sulfide <=> L-Cysteine + Orthophosphate (R07274, EC 2.5.1.47). Catalysed by cysteine synthase: Mpop_0913, Mpop_1387.
L-Methionine S-oxide => L-Methionine. L-Methionine + Thioredoxin disulfide + H2O <=> L-Methionine S-oxide + Thioredoxin (R02025, EC 1.8.4.14). Catalysed by L-methionine (R)-S-oxide reductase: Mpop_3912.
(2R)-3-Sulfolactate <=> 3-Sulfopyruvate. (2R)-3-Sulfolactate + NAD+ <=> 3-Sulfopyruvate + NADH + H+ (R07136, EC 1.1.1.37). Catalysed by malate dehydrogenase: Mpop_1587.
D-Cysteate + H2O <=> Pyruvate + HSO3- + Ammonia (R13759). Catalysed by L-cysteate sulfo-lyase: Mpop_2314.

The pathway described above: Cysteine and methionine metabolism - Methylorubrum populi
KEGG pathway mpo00270
Class: Metabolism > Amino acid metabolism

Modules complete in this genome
Cysteine biosynthesis, serine => cysteine (M00021)
Methionine biosynthesis, aspartate => homoserine => methionine (M00017)
